Organism: Homo sapiens

Predicted complexes listed under this subunit:
[this subunit], NOSIP [hu.MAP]
[this subunit], CD300C [hu.MAP3]
[this subunit], C9orf78 [hu.MAP3]
[this subunit], CD300C, DTD1 [hu.MAP3]
[this subunit], IFI27L1, C9orf78 [hu.MAP3]
KCNAB3, [this subunit], KCNAB2, KCNAB1 [hu.MAP2]
[this subunit], FABP4, GDF5, TMEM102, SNRK [hu.MAP2]
[this subunit], FABP4, GDF5, ADAMTS12, SNRK [hu.MAP2]

Subunit: TNNC2